Organism: Zostera marina
Source: MapMan bin assignment (PLAZA 5.0)

Genes assigned to this bin (3):
- Zosma04g18890
- Zosma06g00530
- Zosma06g02910

MapMan bin: Cytoskeleton organisation > nuclear dynamics > nuclear shape determination > lamin-like protein (CRWN)
Identifier: 20.4.3.1
Parent bin: Cytoskeleton organisation > nuclear dynamics > nuclear shape determination
